Pathway: Fructose and mannose metabolism - Hydrogenophaga pseudoflava
KEGG pathway hpse00051
Organism: Hydrogenophaga pseudoflava (Prokaryotes > Bacteria > Betaproteobacteria > Hydrogenophaga)
Derived from the reference map by orthology, which does not show that the pathway is active here.
Class: Metabolism > Carbohydrate metabolism

[GDP-Man biosynthesis, Fru-6P => GDP-Man (module M01000, complete in this genome)]
1. D-Fructose 6-phosphate <=> D-Mannose 6-phosphate. D-Mannose 6-phosphate <=> D-Fructose 6-phosphate (R00772, EC 5.3.1.8). Catalysed by mannose-1-phosphate guanylyltransferase / mannose-6-phosphate isomerase: rfbM (HPF_17855).
2. D-Mannose 6-phosphate <=> D-Mannose 1-phosphate (R01818, EC 5.4.2.8). Catalysed by phosphomannomutase: algC (HPF_18180).
3. D-Mannose 1-phosphate => GDP-mannose. GTP + D-Mannose 1-phosphate <=> Diphosphate + GDP-mannose (R00885, EC 2.7.7.13). Catalysed by mannose-1-phosphate guanylyltransferase / mannose-6-phosphate isomerase: rfbM.

[GDP-6-deoxy-Tal biosynthesis, GDP-Man => GDP-6-deoxy-Tal (module M01019, complete in this genome)]
1. GDP-mannose => GDP-4-dehydro-6-deoxy-D-mannose. GDP-mannose <=> GDP-4-dehydro-6-deoxy-D-mannose + H2O (R00888, EC 4.2.1.47). Catalysed by GDPmannose 4,6-dehydratase: gmd (HPF_17880).
2. GDP-4-dehydro-6-deoxy-D-mannose => GDP-6-deoxy-D-talose. GDP-6-deoxy-D-talose + NAD+ <=> GDP-4-dehydro-6-deoxy-D-mannose + NADH + H+ (R03396, EC 1.1.1.135). Catalysed by GDP-6-deoxy-D-talose 4-dehydrogenase: tld (HPF_17885). Alternatively: GDP-6-deoxy-D-talose + NADP+ <=> GDP-4-dehydro-6-deoxy-D-mannose + NADPH + H+ (R03398, EC 1.1.1.135). Catalysed by GDP-6-deoxy-D-talose 4-dehydrogenase: tld.

[Further reactions]
* D-Fructose => D-Fructose 6-phosphate. ATP + D-Fructose <=> ADP + D-Fructose 6-phosphate (R00760, EC 2.7.1.4). Catalysed by fructokinase: kdgK (HPF_08875).
* D-Fructose 6-phosphate => D-Fructose 1,6-bisphosphate. ATP + D-Fructose 6-phosphate <=> ADP + D-Fructose 1,6-bisphosphate (R00756, EC 2.7.1.11). Catalysed by 6-phosphofructokinase 2: pfkB (HPF_22920); ATP-dependent phosphofructokinase / diphosphate-dependent phosphofructokinase: pfp (HPF_04940).
* D-Fructose 1,6-bisphosphate => D-Fructose 6-phosphate. D-Fructose 1,6-bisphosphate + H2O <=> D-Fructose 6-phosphate + Orthophosphate (R00762, EC 3.1.3.11). Catalysed by fructose-1,6-bisphosphatase I / sedoheptulose-1,7-bisphosphatase: fbp1 (HPF_06195); fructose-1,6-bisphosphatase I: fbp2 (HPF_07215).
* D-Fructose 6-phosphate <=> D-Fructose 1,6-bisphosphate. Diphosphate + D-Fructose 6-phosphate <=> Orthophosphate + D-Fructose 1,6-bisphosphate (R00764, EC 2.7.1.90). Catalysed by ATP-dependent phosphofructokinase / diphosphate-dependent phosphofructokinase: pfp.
* D-Fructose 1,6-bisphosphate <=> D-Glyceraldehyde 3-phosphate. D-Fructose 1,6-bisphosphate <=> Glycerone phosphate + D-Glyceraldehyde 3-phosphate (R01068, EC 4.1.2.13). Catalysed by fructose-bisphosphate aldolase, class II: fda1 (HPF_06225), fda2 (HPF_22300).
* D-Glyceraldehyde 3-phosphate <=> Glycerone phosphate (R01015, EC 5.3.1.1). Catalysed by triosephosphate isomerase (TIM): tpiA (HPF_07480).
* D-Fructose 1-phosphate <=> Glycerone phosphate + D-Glyceraldehyde (R02568, EC 4.1.2.13). Catalysed by fructose-bisphosphate aldolase, class II: fda1, fda2.
* D-Mannose => D-Mannose 6-phosphate. Protein N(pi)-phospho-L-histidine + D-Mannose <=> Protein histidine + D-Mannose 6-phosphate (R02630, EC 2.7.1.191). Catalysed by mannose PTS system EIIA component: manX (HPF_02130).
* 2,4-Diketo-3-deoxy-L-fuconate => (S)-Lactate. 2,4-Diketo-3-deoxy-L-fuconate + H2O <=> (S)-Lactate + Pyruvate (R10691, EC 3.7.1.26). Catalysed by 2,4-didehydro-3-deoxy-L-rhamnonate hydrolase: HPF_07905.
* alpha-D-Glucose <=> D-Fructose (R00878, EC 5.3.1.5). Catalysed by xylose isomerase: xylA (HPF_19920).
* alpha-L-Fucopyranose <=> beta-L-Fucopyranose (R10764, EC 5.1.3.29). Catalysed by L-fucose mutarotase: fucU (HPF_08895).
* Mannitol <=> D-Fructose. Mannitol + NAD+ <=> D-Fructose + NADH + H+ (R00868, EC 1.1.1.11). Catalysed by D-arabinitol 4-dehydrogenase: mtlK (HPF_08690).

[Other genes on the map]
* yihS (HPF_17740): putative sugar isomerase YihS [K29027; EC 5.3.1.7]

[Modules complete in this genome]
* GDP-Man biosynthesis, Fru-6P => GDP-Man (M01000)
* GDP-6-deoxy-Tal biosynthesis, GDP-Man => GDP-6-deoxy-Tal (M01019)
